Organism: Cedecea neteri. Proteins placed by automatic annotation (unreviewed entries).

Other members. Genes: mdoG (JT31_04535, A0A089PU97), opgC (JT31_04540, A0A089PV80), mdoH (JT31_04530, A0A089PY86), mdoD (JT31_02885, A0A089PZC7)

Pathway: osmoregulated periplasmic glucan (OPG) biosynthesis (glycan metabolism) in Cedecea neteri.
